Organism: Vaccinium macrocarpon
Source: MapMan bin assignment (PLAZA 5.0)

Genes assigned to this bin (2):
- vmacro17092
- vmacro17091

MapMan bin: External stimuli response > pathogen > defense mechanisms > systemic acquired resistance (SAR) > pipecolic acid metabolism > pipecolate N-hydroxylase (FMO1)
Identifier: 26.9.3.1.5.3
Parent bin: External stimuli response > pathogen > defense mechanisms > systemic acquired resistance (SAR) > pipecolic acid metabolism
